DNA replication in Jiangella alba

Class: Genetic information processing. Proteins placed by automatic annotation (unreviewed entries).

Member: ribonucleoside-diphosphate reductase (EC 1.17.4.1). Genes: SAMN04488561_4972 (A0A1H5PP48), SAMN04488561_4971 (A0A1H5PQS7)
  a 2'-deoxyribonucleoside 5'-diphosphate + [thioredoxin]-disulfide + H2O = a ribonucleoside 5'-diphosphate + [thioredoxin]-dithiol [RHEA:23252]
